A KEGG organism pathway
Organism: Moraxella catarrhalis 25239 (Prokaryotes > Bacteria > other Gammaproteobacteria > Moraxella)
Genes are placed on KEGG's reference pathway by orthology. The organism may not use every step.

[Reactions]
- di-trans,poly-cis-Undecaprenyl diphosphate => di-trans,poly-cis-Undecaprenyl phosphate. di-trans,poly-cis-Undecaprenyl diphosphate + H2O <=> di-trans,poly-cis-Undecaprenyl phosphate + Orthophosphate (R05627, EC 3.6.1.27). Catalysed by undecaprenyl-diphosphatase: uppP (MC25239_01303).

Name of this pathway: Teichoic acid biosynthesis - Moraxella catarrhalis 25239
KEGG pathway mcat00552
Class: Metabolism > Glycan biosynthesis and metabolism
